Amino acid metabolism > degradation > threonine > threonine aldolase
Arabidopsis thaliana, MapMan bin assignment (PLAZA 5.0)

Identifier: 4.2.5.1
Parent bin: Amino acid metabolism > degradation > threonine

Genes assigned to this bin (2):
- THA1 (threonine aldolase 1)
- THA2 (threonine aldolase 2)
